Purine nucleoside salvage in Candidatus Moduliflexus flocculans

Class: Purine metabolism. Proteins placed by automatic annotation (unreviewed entries).

Other members. Genes: U14_01240 (A0A0S6VVV0)
